Upstream protein: ADH5
Organism: Homo sapiens
Modification: phosphorylation
Evidence: text mining, prediction, high-throughput screens or automatic expansion of pathway diagrams; not curated as such by hand; the effect may be indirect
Protein name: Alcohol dehydrogenase class-3

Proteins and sites reported downstream:
TP53: Ser6 [Sparser; PMID 18931691, 29234486]